Organism: Runella slithyformis DSM 19594, genome GCF_000218895.1 (Bacteroidota); 5 of 7 orthologous groups of one pathway present.

- SsuD, Pyrimidine monooxygenase RutA (COG2141; EC 1.14.99.46): RUNSL_RS27970 (WP_013921666.1, 342 aa)
  (1) uracil + FMNH2 + NADH + O2 = (Z)-3-ureidoacrylate + FMN + NAD(+) + H2O + H(+). (2) thymine + FMNH2 + NADH + O2 = (Z)-2-methylureidoacrylate + FMN + NAD(+) + H2O + H(+)
- RidA, Enamine deaminase RidA (COG0251; EC 3.5.99.10): RUNSL_RS01915 (WP_013926156.1, 149 aa), RUNSL_RS03010 (WP_013926368.1, 127 aa), RUNSL_RS07245 (WP_013927216.1, 153 aa), RUNSL_RS10665 (WP_013927887.1, 129 aa), RUNSL_RS16845 (WP_013929110.1, 128 aa), RUNSL_RS19230 (WP_013929586.1, 163 aa)
  (1) 2-iminobutanoate + H2O = 2-oxobutanoate + NH4(+). (2) 2-iminopropanoate + H2O = pyruvate + NH4(+)
- NfnB, Malonic semialdehyde reductase (COG0778; EC 1.1.1.298): RUNSL_RS24605 (WP_013930617.1, 210 aa)
  3-hydroxypropanoate + NADP(+) = 3-oxopropanoate + NADPH + H(+)
- YdfG, 3-hydroxy acid dehydrogenase (COG4221; 1.1.1.298;EC 1.1.1.381): RUNSL_RS05580 (WP_013926869.1, 236 aa), RUNSL_RS10995 (WP_013927953.1, 236 aa), RUNSL_RS13590 (WP_013928470.1, 297 aa), RUNSL_RS19540 (WP_013929640.1, 250 aa), RUNSL_RS23375 (WP_013930379.1, 232 aa)
  3-hydroxypropanoate + NADP(+) = 3-oxopropanoate + NADPH + H(+); L-allo-threonine + NADP(+) = aminoacetone + CO2 + NADPH
- RutF, NADH-flavin reductase (COG1853; EC 1.5.1.42): RUNSL_RS14405 (WP_013928630.1, 286 aa)
  FMNH2 + NAD(+) = FMN + NADH + 2 H(+)
Not found in this genome: PncA (COG1335), UraA (COG2233)

Pathway or system: Pyrimidine degradation.
